DUMP biosynthesis in Leptospira biflexa serovar Patoc strain 'Patoc 1 (Paris)'

Class: Pyrimidine metabolism. Proteins placed by automatic annotation (unreviewed entries).

Sub-pathway: dUMP from dCTP (dUTP route)
Step 2 of 2: dUTP diphosphatase (EC 3.6.1.23). Genes: dut (LEPBI_I1531, B0SQI0)
  dUTP + H2O = dUMP + diphosphate + H(+) [RHEA:10248]
